L-methionine biosynthesis via de novo pathway in Exiguobacterium chiriqhucha RW-2

Class: Amino-acid biosynthesis. Proteins placed by automatic annotation (unreviewed entries).

Sub-pathway: L-homoserine from L-aspartate
Step 1 of 3: aspartate kinase (EC 2.7.2.4). Genes: M467_15265 (U1M0S6)
  L-aspartate + ATP = 4-phospho-L-aspartate + ADP [RHEA:23776]
Step 2 of 3: aspartate-semialdehyde dehydrogenase (EC 1.2.1.11). Genes: asd (M467_15270, U1N7Z2)
  L-aspartate 4-semialdehyde + phosphate + NADP(+) = 4-phospho-L-aspartate + NADPH + H(+) [RHEA:24284]
